A KEGG organism pathway
Organism: Tateyamaria omphalii (Prokaryotes > Bacteria > Alphaproteobacteria > Tateyamaria)
The steps and any description are KEGG's general ones. This genome's genes are matched to them by orthology.

## Reaction sequence 1
1. D-Fructose 6-phosphate <=> D-Mannose 6-phosphate. D-Mannose 6-phosphate <=> D-Fructose 6-phosphate (R00772, EC 5.3.1.8). Catalysed by mannose-1-phosphate guanylyltransferase / mannose-6-phosphate isomerase: BWR18_20760, BWR18_21170.
2. D-Mannose 6-phosphate <=> D-Mannose 1-phosphate (R01818, EC 5.4.2.8). Catalysed by phosphomannomutase / phosphoglucomutase: BWR18_01275.
3. D-Mannose 1-phosphate => GDP-mannose. GTP + D-Mannose 1-phosphate <=> Diphosphate + GDP-mannose (R00885, EC 2.7.7.13). Catalysed by mannose-1-phosphate guanylyltransferase / mannose-6-phosphate isomerase: BWR18_20760, BWR18_21170.

## Further reactions
  D-Fructose => D-Fructose 6-phosphate. ATP + D-Fructose <=> ADP + D-Fructose 6-phosphate (R00760, EC 2.7.1.4). Catalysed by fructokinase: BWR18_00580.
  D-Fructose 1,6-bisphosphate => D-Fructose 6-phosphate. D-Fructose 1,6-bisphosphate + H2O <=> D-Fructose 6-phosphate + Orthophosphate (R00762, EC 3.1.3.11). Catalysed by fructose-1,6-bisphosphatase II / sedoheptulose-1,7-bisphosphatase: BWR18_09635.
  D-Fructose 1,6-bisphosphate <=> D-Glyceraldehyde 3-phosphate. D-Fructose 1,6-bisphosphate <=> Glycerone phosphate + D-Glyceraldehyde 3-phosphate (R01068, EC 4.1.2.13). Catalysed by fructose-bisphosphate aldolase, class I: BWR18_06695; fructose-bisphosphate aldolase, class II: BWR18_02905.
  D-Glyceraldehyde 3-phosphate <=> Glycerone phosphate (R01015, EC 5.3.1.1). Catalysed by triosephosphate isomerase (TIM): BWR18_05615.
  D-Fructose 1-phosphate <=> Glycerone phosphate + D-Glyceraldehyde (R02568, EC 4.1.2.13). Catalysed by fructose-bisphosphate aldolase, class I: BWR18_06695; fructose-bisphosphate aldolase, class II: BWR18_02905.
  D-Mannose => D-Mannose 6-phosphate. Protein N(pi)-phospho-L-histidine + D-Mannose <=> Protein histidine + D-Mannose 6-phosphate (R02630, EC 2.7.1.191). Catalysed by mannose PTS system EIIA component: BWR18_13540.
  GDP-mannose => GDP-D-mannuronate. GDP-mannose + H2O + 2 NAD+ <=> GDP-D-mannuronate + 2 NADH + 2 H+ (R00880, EC 1.1.1.132). Catalysed by GDP-mannose 6-dehydrogenase: BWR18_20775.
  GDP-D-mannuronate => (beta-D-Mannuronate)n. GDP-D-mannuronate + (beta-D-Mannuronate)n <=> (beta-D-Mannuronate)n + GDP (R08692, EC 2.4.1.33). Catalysed by mannuronan synthase: BWR18_20770.
  (beta-D-Mannuronate)n <=> (Alginate)n (R08693, EC 5.1.3.37). Catalysed by mannuronan 5-epimerase: BWR18_20755.
  (Alginate)n <=> Oligouronide with 4-deoxy-alpha-L-erythro-hex-4-enopyranuronosyl group (R03706, EC 4.2.2.3). Catalysed by poly(beta-D-mannuronate) lyase: BWR18_20730.
  2-Dehydro-3-deoxy-L-rhamnonate => 2,4-Diketo-3-deoxy-L-fuconate. 2-Dehydro-3-deoxy-L-rhamnonate + NAD+ <=> 2,4-Diketo-3-deoxy-L-fuconate + NADH + H+ (R11339, EC 1.1.1.401). Catalysed by 2-dehydro-3-deoxy-L-rhamnonate dehydrogenase (NAD+): BWR18_20325.
  alpha-D-Glucose <=> D-Fructose (R00878, EC 5.3.1.5). Catalysed by xylose isomerase: BWR18_00505.
  D-Allose 6-phosphate <=> D-Allulose 6-phosphate (R09030, EC 5.3.1.6). Catalysed by ribose 5-phosphate isomerase B: BWR18_14935.
  2-Dehydro-3-deoxy-L-fuconate => 2,4-Diketo-3-deoxy-L-fuconate. 2-Dehydro-3-deoxy-L-fuconate + NAD+ <=> 2,4-Diketo-3-deoxy-L-fuconate + NADH + H+ (R10690, EC 1.1.1.434). Catalysed by 2-dehydro-3-deoxy-L-fuconate 4-dehydrogenase: BWR18_15585.
  Mannitol <=> D-Fructose. Mannitol + NAD+ <=> D-Fructose + NADH + H+ (R00868, EC 1.1.1.67). Catalysed by mannitol 2-dehydrogenase: BWR18_02790.

Name of this pathway: Fructose and mannose metabolism - Tateyamaria omphalii
KEGG pathway tom00051
Class: Metabolism > Carbohydrate metabolism

## Modules complete in this genome
  GDP-Man biosynthesis, Fru-6P => GDP-Man (M01000)
